C21-steroid hormone metabolism in Saimiri boliviensis boliviensis

Class: Lipid metabolism. Proteins placed by automatic annotation (unreviewed entries).

Member: cholesterol monooxygenase (side-chain-cleaving) (EC 1.14.15.6). Genes: CYP11A1 (A0A2K6TVE6)
  6 reduced [adrenodoxin] + cholesterol + 3 O2 + 6 H(+) = 4-methylpentanal + pregnenolone + 6 oxidized [adrenodoxin] + 4 H2O [RHEA:35739]
  (20R,22R)-20,22-dihydroxycholesterol + 2 reduced [adrenodoxin] + O2 + 2 H(+) = 4-methylpentanal + pregnenolone + 2 oxidized [adrenodoxin] + 2 H2O [RHEA:34343]
  2 reduced [adrenodoxin] + cholesterol + O2 + 2 H(+) = (22R)-hydroxycholesterol + 2 oxidized [adrenodoxin] + H2O [RHEA:34335]
  (22R)-hydroxycholesterol + 2 reduced [adrenodoxin] + O2 + 2 H(+) = (20R,22R)-20,22-dihydroxycholesterol + 2 oxidized [adrenodoxin] + H2O [RHEA:34339]
